A KEGG organism pathway
Organism: Candidatus Caldarchaeum subterraneum (Prokaryotes > Archaea > Nitrososphaerota > Caldarchaeum)
Genes are placed on KEGG's reference pathway by orthology. The organism may not use every step.

[Reaction sequence 1 (genes listed for only part of it)]
1) Acetyl-CoA <=> Acetoacetyl-CoA. 2 Acetyl-CoA <=> CoA + Acetoacetyl-CoA (R00238, EC 2.3.1.9). Catalysed by acetyl-CoA C-acetyltransferase: CSUB_C0373, CSUB_C1353, CSUB_C1354, CSUB_C1470.
2) Acetoacetyl-CoA + Acetyl-CoA => (S)-3-Hydroxy-3-methylglutaryl-CoA. (S)-3-Hydroxy-3-methylglutaryl-CoA + CoA <=> Acetyl-CoA + H2O + Acetoacetyl-CoA (R01978, EC 2.3.3.10). Catalysed by hydroxymethylglutaryl-CoA synthase: CSUB_C1469.
3) (S)-3-Hydroxy-3-methylglutaryl-CoA <=> (R)-Mevalonate. (R)-Mevalonate + CoA + 2 NAD+ <=> (S)-3-Hydroxy-3-methylglutaryl-CoA + 2 NADH + 2 H+ (R02081, EC 1.1.1.88). Catalysed by hydroxymethylglutaryl-CoA reductase: CSUB_C0508.
4) (R)-Mevalonate => (R)-5-Phosphomevalonate. ATP + (R)-Mevalonate <=> ADP + (R)-5-Phosphomevalonate (R02245, EC 2.7.1.36). Catalysed by mevalonate kinase: CSUB_C0424.
5) (R)-5-Phosphomevalonate => trans-Anhydromevalonate 5-phosphate. Reaction R12894. No gene is listed for this step.
6) trans-Anhydromevalonate 5-phosphate => Isopentenyl phosphate. Reaction R12895. No gene is listed for this step.
  Alternative to steps 5-6: (R)-5-Phosphomevalonate => Isopentenyl phosphate. (R)-5-Phosphomevalonate + ATP <=> Isopentenyl phosphate + ADP + Orthophosphate + CO2 (R10561, EC 4.1.1.99). Catalysed by phosphomevalonate decarboxylase: CSUB_C1629.
7) From the product of step 3: (R)-Mevalonate => (R)-Mevalonate 3-phosphate. Reaction R10779. No gene is listed for this step.
8) (R)-Mevalonate 3-phosphate => (R)-Mevalonate 3,5-bisphosphate. Reaction R10780. No gene is listed for this step.
9) (R)-Mevalonate 3,5-bisphosphate => Isopentenyl phosphate. Reaction R10781. No gene is listed for this step.
10) Isopentenyl phosphate => Isopentenyl diphosphate. ATP + Isopentenyl phosphate <=> ADP + Isopentenyl diphosphate (R10093, EC 2.7.4.26). Catalysed by isopentenyl phosphate kinase: CSUB_C0425.
11) Isopentenyl diphosphate <=> Dimethylallyl diphosphate (R01123, EC 5.3.3.2). Catalysed by isopentenyl-diphosphate Delta-isomerase: CSUB_C0426.

[Reaction sequence 2]
1) Dimethylallyl diphosphate + Isopentenyl diphosphate => Geranyl diphosphate. Dimethylallyl diphosphate + Isopentenyl diphosphate <=> Diphosphate + Geranyl diphosphate (R01658, EC 2.5.1.1). Catalysed by geranylgeranyl diphosphate synthase, type I: CSUB_C0587.
2) Geranyl diphosphate + Isopentenyl diphosphate => trans,trans-Farnesyl diphosphate. Geranyl diphosphate + Isopentenyl diphosphate <=> Diphosphate + trans,trans-Farnesyl diphosphate (R02003, EC 2.5.1.10). Catalysed by geranylgeranyl diphosphate synthase, type I: CSUB_C0587.
3) trans,trans-Farnesyl diphosphate + Isopentenyl diphosphate => Geranylgeranyl diphosphate. trans,trans-Farnesyl diphosphate + Isopentenyl diphosphate <=> Diphosphate + Geranylgeranyl diphosphate (R02061, EC 2.5.1.29). Catalysed by geranylgeranyl diphosphate synthase, type I: CSUB_C0587.

[Further reactions]
  trans,trans-Farnesyl diphosphate => all-trans-Octaprenyl diphosphate. trans,trans-Farnesyl diphosphate + 5 Isopentenyl diphosphate <=> all-trans-Octaprenyl diphosphate + 5 Diphosphate (R09248, EC 2.5.1.90). Catalysed by octaprenyl-diphosphate synthase: CSUB_C1665.
  Geranylgeranyl diphosphate => tritrans,heptacis-Undecaprenyl diphosphate. Geranylgeranyl diphosphate + 7 Isopentenyl diphosphate <=> 7 Diphosphate + tritrans,heptacis-Undecaprenyl diphosphate (R09730, EC 2.5.1.89). Catalysed by tritrans,polycis-undecaprenyl-diphosphate synthase [geranylgeranyl-diphosphate specific]: CSUB_C0295.

The pathway described above: Terpenoid backbone biosynthesis - Candidatus Caldarchaeum subterraneum
KEGG pathway csu00900
Class: Metabolism > Metabolism of terpenoids and polyketides

[Modules complete in this genome]
  C10-C20 isoprenoid biosynthesis, bacteria (M00364)
  C10-C20 isoprenoid biosynthesis, archaea (M00365)
  C5 isoprenoid biosynthesis, mevalonate pathway, archaea (M00849)
